A KEGG organism pathway
Organism: Culicoides brevitarsis (Eukaryotes > Animals > Insects > Diptera)
The steps and any description are KEGG's general ones. This genome's genes are matched to them by orthology.

[Interactions and regulation (reference wiring, genes placed by orthology)]
* 134828043 [ANO4] changes state to Phosphatidylserine.
* 134831428 [XKR4_6_7] changes state to Phosphatidylserine.
* ATP8A/134834509 [ATP11] binds CDC50.
* ATP8A/134834509 [ATP11] changes state to Phosphatidylserine.
* 134833060 [CALR] binds LRP1.
* LRP1 binds ced-6.
* ced-6 activates Mtl group (Mtl, Rac1, 134830216 [RAC1], 134831871 [RAC1], 134837807 [RAC1], 134837808 [RAC1]).
* Prostaglandin E2 activates 134837303 [PTGER4].
* 134837303 [PTGER4] indirectly activates CrebB.
* 134832142 [MEGF10_11] binds ced-6.
* hop phosphorylates rl.
* Dsor1 phosphorylates rl.
* rl indirectly induces expression of SERCA.
* SERCA indirectly inhibits CaMKII.
* CaMKII phosphorylates 134836833 [P38].
* 134836833 [P38] phosphorylates MAPk-Ak2.
* Crk/134837382 [CRK] activates mbc by binding.
* mbc activates Mtl group.
* Ced-12 binds mbc.
* 134832289 [RAB5B] binds Vps8 group (Vps8, Vps11, Vps16A, dor, car).
* Mkp3 inhibits rl.
* NAD+ activates Sirt1.
* Sirt1 activates exd.
* Vps11 group (Vps11, Vps16A, dor, car, Vps39, lt) binds Rab7/134837903 [RAB7A].

[Genes]
* 134826973: caspase-6-like [K04397; EC 3.4.22.60]
* 134828574: caspase-like [K04397; EC 3.4.22.60]
* 134834138: caspase-like [K04397; EC 3.4.22.60]
* 134837820: caspase-3-like [K04397; EC 3.4.22.60]
* 134838547: caspase-1-like [K04397; EC 3.4.22.60]
* 134829335: sphingosine kinase 2-like [K04718; EC 2.7.1.91]
* 134833396: 85/88 kDa calcium-independent phospholipase A2-like [K16343; EC 3.1.1.4]
* 134838475: 85/88 kDa calcium-independent phospholipase A2-like [K16343; EC 3.1.1.4]
* Tace (134835834): ADAM 17-like protease [K06059; EC 3.4.24.86]
* kuz (134832234): disintegrin and metalloproteinase domain-containing protein 10 isoform X1 [K06704; EC 3.4.24.81]
* 134833659: uncharacterized protein LOC134833659 [K06704; EC 3.4.24.81]
* tgo (134829306): aryl hydrocarbon receptor nuclear translocator homolog isoform X1 [K09097]
* hop (134829601): tyrosine-protein kinase hopscotch isoform X1 [K04447; EC 2.7.10.2]
* rl (134832757): mitogen-activated protein kinase ERK-A [K04371; EC 2.7.11.24]
* 134829878: protein ultraspiracle homolog [K08524]
* Dsor1 (134838083): dual specificity mitogen-activated protein kinase kinase dSOR1 [K04368; EC 2.7.12.2]
* 134837303: prostaglandin E2 receptor EP4 subtype [K04261]
* CrebB (134833804): cyclic AMP response element-binding protein [K05870]
* SERCA (134829715): calcium-transporting ATPase sarcoplasmic/endoplasmic reticulum type isoform X1 [K05853; EC 7.2.2.10]
* CaMKII (134836116): calcium/calmodulin-dependent protein kinase type II alpha chain isoform X1 [K04515; EC 2.7.11.17]
* 134836833: mitogen-activated protein kinase p38b-like isoform X1 [K04441; EC 2.7.11.24]
* MAPk-Ak2 (134830783): MAP kinase-activated protein kinase 2 isoform X1 [K04443; EC 2.7.11.1]
* Mkp3 (134838277): dual specificity protein phosphatase Mpk3 [K04459; EC 3.1.3.16, 3.1.3.48]
* 134828043: anoctamin-4 [K19499]
* 134831428: XK-related protein 6 [K26811]
* ATP8A (134827714): probable phospholipid-transporting ATPase IA isoform X1 [K14802; EC 7.6.2.1]
* 134834509: phospholipid-transporting ATPase IF [K26934; EC 7.6.2.1]
* CDC50 (134833487): cell cycle control protein 50A [K26935]
* Fak (134836712): focal adhesion kinase 1 isoform X1 [K05725; EC 2.7.10.2]
* Crk (134833789): adapter molecule Crk [K04438]
* 134837382: adapter molecule Crk-like [K04438]
* Ced-12 (134829956): engulfment and cell motility protein 1 [K12366]
* mbc (134833044): dedicator of cytokinesis protein 1 isoform X1 [K13708]
* 134830216: ras-like GTP-binding protein RhoL isoform X1 [K04392]
* 134831871: ras-like GTP-binding protein RhoL [K04392]
* Mtl (134833853): ras-related C3 botulinum toxin substrate 1 [K04392]
* Rac1 (134835878): ras-related protein Rac1 [K04392]
* 134837807: ras-like GTP-binding protein RhoL [K04392]
* 134837808: ras-like GTP-binding protein RhoL [K04392]
* 134833060: calreticulin [K08057]
* LRP1 (134827622): prolow-density lipoprotein receptor-related protein 1 [K04550]
* 134832142: protein draper-like isoform X1 [K24068]
* ced-6 (134830857): PTB domain-containing adapter protein ced-6 isoform X1 [K23285]
* 134832289: ras-related protein Rab5-like [K07888]
* Vps8 (134832294): vacuolar protein sorting-associated protein 8 homolog [K20178]
* Vps11 (134827010): vacuolar protein sorting-associated protein 11 homolog [K20179]
* Vps16A (134834444): vacuolar protein sorting-associated protein 16 homolog [K20180]
* dor (134829403): vacuolar protein sorting-associated protein 18 homolog [K20181]
* car (134834680): vacuolar protein sorting-associated protein 33A [K20182]
* Rab14 (134830060): ras-related protein Rab-14 [K07881]
* Vps39 (134837268): LOW QUALITY PROTEIN: vam6/Vps39-like protein [K20183]
* lt (134828366): vacuolar protein sorting-associated protein 41 homolog [K20184]
* Rab7 (134835699): ras-related protein Rab-7a [K07897; EC 3.6.5.2]
* 134837903: uncharacterized protein LOC134837903 [K07897; EC 3.6.5.2]
* arg (134830933): arginase-1 [K01476; EC 3.5.3.1]
* 134827639: ornithine decarboxylase 1-like [K01581; EC 4.1.1.17]
* whd (134830208): carnitine O-palmitoyltransferase 1, liver isoform isoform X1 [K08765; EC 2.3.1.21]
* RFeSP (134831028): cytochrome b-c1 complex subunit Rieske, mitochondrial [K00411; EC 7.1.1.8]
* Sirt1 (134833490): NAD-dependent protein deacetylase sirtuin-1 [K11411; EC 2.3.1.286]
* exd (134834165): homeobox protein extradenticle isoform X1 [K09355]
* 134827326: lipase 3-like [K01052; EC 3.1.1.13]
* 134828697: lipase 3-like [K01052; EC 3.1.1.13]
* 134828698: lipase 3-like [K01052; EC 3.1.1.13]
* 134828699: lipase 1-like [K01052; EC 3.1.1.13]
* 134828702: lipase 3-like [K01052; EC 3.1.1.13]
* 134828703: lipase 1-like [K01052; EC 3.1.1.13]
* 134828704: lipase 3-like [K01052; EC 3.1.1.13]
* 134832620: lipase 3-like [K01052; EC 3.1.1.13]
* 134833375: lipase 3-like [K01052; EC 3.1.1.13]
* 134833857: lipase lipl-1-like [K01052; EC 3.1.1.13]
* 134834708: lipase 3-like [K01052; EC 3.1.1.13]
* 134835003: lipase 3-like [K01052; EC 3.1.1.13]
* 134830647: phospholipase A2 group XV-like [K06129; EC 3.1.1.5]
* csw (134827738): tyrosine-protein phosphatase corkscrew [K07293; EC 3.1.3.48]
* 134832524

Name of this pathway: Efferocytosis - Culicoides brevitarsis
KEGG pathway cbri04148
Class: Cellular Processes > Transport and catabolism
